A KEGG organism pathway
Organism: Anaplasma marginale Florida (Prokaryotes > Bacteria > Alphaproteobacteria > Anaplasma)
Derived from the reference map by orthology, which does not show that the pathway is active here.

## Genes
  xthA2 (AMF_441): exodeoxyribonuclease III (xthA2) [K01142; EC 3.1.11.2]
  ligA (AMF_112): DNA ligase (ligA) [K01972; EC 6.5.1.2]
  recJ (AMF_856): single-stranded-DNA-specific exonuclease (recJ) [K07462; EC 3.1.-.-]
  fpg (AMF_570): formamidopyrimidine-DNA glycosylase (fpg) [K10563; EC 3.2.2.23, 4.2.99.18]
  nth (AMF_274): endonuclease III (nth) [K10773; EC 3.2.2.-, 4.2.99.18]
  AMF_934: Conserved hypothetical protein [K21929; EC 3.2.2.27]

The pathway described above: Base excision repair - Anaplasma marginale Florida
KEGG pathway amf03410
Class: Genetic Information Processing > Replication and repair
